Organism: Fischerella major NIES-592. Proteins placed by automatic annotation (unreviewed entries).

Sub-pathway: biotin from 7,8-diaminononanoate
Step 1 of 2: dethiobiotin synthase (EC 6.3.3.3). Genes: bioD (NIES592_03070, A0A1U7H5T3)
  (7R,8S)-7,8-diammoniononanoate + CO2 + ATP = (4R,5S)-dethiobiotin + ADP + phosphate + 3 H(+) [RHEA:15805]
  (7R,8S)-8-amino-7-(carboxyamino)nonanoate + ATP = (4R,5S)-dethiobiotin + ADP + phosphate + H(+) [RHEA:63684]
Step 2 of 2: biotin synthase (EC 2.8.1.6). Genes: bioB (NIES592_12545, A0A1U7GYF2)
  (4R,5S)-dethiobiotin + (sulfur carrier)-SH + 2 reduced [2Fe-2S]-[ferredoxin] + 2 S-adenosyl-L-methionine = (sulfur carrier)-H + biotin + 2 5'-deoxyadenosine + 2 L-methionine + 2 oxidized [2Fe-2S]-[ferredoxin] [RHEA:22060]

Not placed at a step:
Member: 8-amino-7-oxononanoate synthase (EC 2.3.1.47). Genes: NIES592_16140 (A0A1U7GWS1)
  6-carboxyhexanoyl-[ACP] + L-alanine + H(+) = (8S)-8-amino-7-oxononanoate + holo-[ACP] + CO2 [RHEA:42288]
Member: 8-amino-7-oxononanoate carboxylating dehydrogenase (EC 2.6.1.121). Genes: bioU (NIES592_09830, A0A1U7H0J0)
  (8S)-8-amino-7-oxononanoate + L-lysyl-[protein] + CO2 = (7R,8S)-8-amino-7-(carboxyamino)nonanoate + (S)-2-amino-6-oxohexanoyl-[protein] + 2 H(+) [RHEA:63660]
  N(6)-[(2S,3R)-2-amino-8-carboxyoctan-3-yl]-L-lysyl-[protein] + CO2 + NAD(+) + H2O = (7R,8S)-8-amino-7-(carboxyamino)nonanoate + (S)-2-amino-6-oxohexanoyl-[protein] + NADH + 3 H(+) [RHEA:63676]
  N(6)-[(2S,3R)-2-amino-8-carboxyoctan-3-yl]-L-lysyl-[protein] + CO2 + NADP(+) + H2O = (7R,8S)-8-amino-7-(carboxyamino)nonanoate + (S)-2-amino-6-oxohexanoyl-[protein] + NADPH + 3 H(+) [RHEA:63668]
  (8S)-8-amino-7-oxononanoate + L-lysyl-[protein] + NADH + H(+) = N(6)-[(2S,3R)-2-amino-8-carboxyoctan-3-yl]-L-lysyl-[protein] + NAD(+) + H2O [RHEA:63672]
  (8S)-8-amino-7-oxononanoate + L-lysyl-[protein] + NADPH + H(+) = N(6)-[(2S,3R)-2-amino-8-carboxyoctan-3-yl]-L-lysyl-[protein] + NADP(+) + H2O [RHEA:63664]

Pathway: biotin biosynthesis (cofactor biosynthesis) in Fischerella major NIES-592.
